One subsystem of 1802.11 (emmamglass/ProbioticsAndWomensHealth), a genome-scale metabolic model of Mycobacterium farcinogenes: 33 reactions and 45 genes.
The model file names no subsystems; reactions are grouped by the subsystem or pathway that their identifiers have in BiGG, VMH, KEGG or MetaCyc, so a group may be only a fragment of its pathway.
Identifiers like mgo:AFA91_12450 are KEGG genes, often of other species, which seem to stand in for this genome's matching genes.

reaction | equation | compartment | EC | gene rule | PMID
4-(2-Aminoethyl)-1,2-benzenediol:oxygen | Dopamine + H2O + O2 => Protocatechuatealdehyde + NH3 + H2O2 | cytosol | 1.4.3.21, 1.4.3.4, 1.4.3.6 | mgo:AFA91_12450 or mft:XA26_20340 or myv:G155_17470 or mmal:CKJ54_00815 or mft:XA26_34530 or myv:G155_16840 or micc:AUP74_02000 or msm:MSMEG_2526 or miz:BAB75_21190 or mthn:4412656_02369 | -
3,4-Dihydroxyphenylacetaldehyde:NAD+ oxidoreductase | H2O + NAD + Protocatechuatealdehyde <=> NADH + 2 H+ + Homoprotocatechuate | cytosol | 1.2.1.29, 1.2.1.3, 1.2.1.5 | roa:Pd630_LPD05887 | -
S-Adenosyl-L-methionine:catechol O-methyltransferase | Homoprotocatechuate + S-Adenosyl-L-methionine <=> Homovanillate + S-Adenosyl-homocysteine + H+ | cytosol | 2.1.1.25, 2.1.1.6 | mft:XA26_34750 | -
Adrenaline O-Methyltransferase | S-Adenosyl-L-methionine + L-Adrenaline <=> S-Adenosyl-homocysteine + H+ + L-Metanephrine | cytosol | 2.1.1.6 | mft:XA26_34750 | -
S-Adenosyl-L-methionine:catechol O-methyltransferase | Dihydroxymandelic acid + S-Adenosyl-L-methionine <=> Vanillylmandelic acid + S-Adenosyl-homocysteine + H+ | cytosol | 2.1.1.6 | mft:XA26_34750 | -
RXN6666-7 | S-Adenosyl-L-methionine + Dopamine <=> S-Adenosyl-homocysteine + H+ + 3-Methoxytyramine | cytosol | 2.1.1.6 | mft:XA26_34750 | -
S-Adenosyl-L-methionine:catechol O-methyltransferase | S-Adenosyl-L-methionine + 3,4-Dihydroxyphenylethyleneglycol <=> 3-Methoxy-4-hydroxyphenylethyleneglycol + S-Adenosyl-homocysteine + H+ | cytosol | 2.1.1.6 | mft:XA26_34750 | -
Noradrenaline O-Methyltransferase | S-Adenosyl-L-methionine + Arterenol <=> S-Adenosyl-homocysteine + H+ + L-Normetanephrine | cytosol | 2.1.1.6 | mft:XA26_34750 | -
Normetanephrine Oxidase | L-Normetanephrine + H2O + O2 => 3-Methoxy-4-hydroxyphenylglycolaldehyde + NH3 + H2O2 | cytosol | 1.4.3.4 | mft:XA26_20340 or mmal:CKJ54_00815 or mft:XA26_34530 or myv:G155_16840 or micc:AUP74_02000 or miz:BAB75_21190 or mthn:4412656_02369 | -
3-Methoxy-4-hydroxyphenylglycolaldehyde:NADP+ oxidoreductase | H2O + NADP + 3-Methoxy-4-hydroxyphenylglycolaldehyde <=> NADPH + 2 H+ + Vanillylmandelic acid | cytosol | 1.2.1.5 | roa:Pd630_LPD05887 | -
3-Methoxy-4-hydroxyphenylglycolaldehyde:NAD+ oxidoreductase | 3-Methoxy-4-hydroxyphenylglycolaldehyde + H2O + NAD <=> NADH + 2 H+ + Vanillylmandelic acid | cytosol | 1.2.1.3, 1.2.1.5 | roa:Pd630_LPD05887 | -
3-Methoxytyramine:Oxygen Oxidoreductase (Deaminating) (Copper-Containing) | 3-Methoxytyramine + H2O + O2 => 3-Methoxy-4-hydroxyphenylacetaldehyde + NH3 + H2O2 | cytosol | 1.4.3.4 | mft:XA26_20340 or mmal:CKJ54_00815 or mft:XA26_34530 or myv:G155_16840 or micc:AUP74_02000 or miz:BAB75_21190 or mthn:4412656_02369 | -
3-Methoxy-4-hydroxyphenylacetaldehyde:NAD+ oxidoreductase | 3-Methoxy-4-hydroxyphenylacetaldehyde + H2O + NAD <=> NADH + 2 H+ + Homovanillate | cytosol | 1.2.1.5 | roa:Pd630_LPD05887 | -
3-Methoxy-4-hydroxyphenylacetaldehyde:NADP+ oxidoreductase | H2O + NADP + 3-Methoxy-4-hydroxyphenylacetaldehyde <=> NADPH + 2 H+ + Homovanillate | cytosol | 1.2.1.5 | roa:Pd630_LPD05887 | -
Metanephrine Oxidase | L-Metanephrine + H2O + O2 => H2O2 + Methanamine + 3-Methoxy-4-hydroxyphenylglycolaldehyde | cytosol | 1.4.3.4 | mft:XA26_20340 or mmal:CKJ54_00815 or mft:XA26_34530 or myv:G155_16840 or micc:AUP74_02000 or miz:BAB75_21190 or mthn:4412656_02369 | -
3,4-Dihydroxyphenylacetaldehyde:NADP+ oxidoreductase | H2O + NADP + Protocatechuatealdehyde <=> NADPH + 2 H+ + Homoprotocatechuate | cytosol | 1.2.1.5 | roa:Pd630_LPD05887 | -
Tyramine:oxygen oxidoreductase(deaminating)(flavin-containing) | Tyramine + H2O + O2 => 4-Hydroxyphenylacetaldehyde + NH3 + H2O2 | cytosol | 1.4.3.21, 1.4.3.4, 1.4.3.6 | mgo:AFA91_12450 or mft:XA26_20340 or myv:G155_17470 or mmal:CKJ54_00815 or mft:XA26_34530 or myv:G155_16840 or micc:AUP74_02000 or msm:MSMEG_2526 or miz:BAB75_21190 or mthn:4412656_02369 | -
4-Hydroxyphenylacetaldehyde:NADP+ oxidoreductase | H2O + NADP + 4-Hydroxyphenylacetaldehyde <=> NADPH + 2 H+ + 4-Hydroxyphenylacetate | cytosol | 1.2.1.5 | roa:Pd630_LPD05887 | -
4-Hydroxyphenylacetaldehyde:NAD+ oxidoreductase | H2O + NAD + 4-Hydroxyphenylacetaldehyde <=> NADH + 2 H+ + 4-Hydroxyphenylacetate | cytosol | 1.2.1.29, 1.2.1.5, 1.2.1.53 | roa:Pd630_LPD05887 | -
4-Hydroxyphenylethanol:NAD+ oxidoreductase | NADH + H+ + 4-Hydroxyphenylacetaldehyde <=> Tyrosol + NAD | cytosol | 1.1.1.1, 1.1.1.90 | mft:XA26_20320 | -
Adrenaline Oxidase | L-Adrenaline + H2O + O2 => 3,4-Dihydroxymandelaldehyde + H2O2 + Methanamine | cytosol | 1.4.3.4 | mft:XA26_20340 or mmal:CKJ54_00815 or mft:XA26_34530 or myv:G155_16840 or micc:AUP74_02000 or miz:BAB75_21190 or mthn:4412656_02369 | -
3,4-Dihydroxyphenylglycolaldehyde Reductase | NADH + H+ + 3,4-Dihydroxymandelaldehyde <=> 3,4-Dihydroxyphenylethyleneglycol + NAD | cytosol | 1.1.1.1 | mrh:MycrhN_5192 or mphl:MPHLCCUG_04232 or ppq:PPSQR21_025320 or mft:XA26_33660 or myv:G155_05085 or lbj:LBJ_2359 or rav:AAT18_15885 or bxe:Bxe_B2518 or bxe:Bxe_B2357 or bts:Btus_1061 or alo:CRK58325 or hya:HY04AAS1_1631 or mfj:MFLOJ_58300 or mft:XA26_38970 or mft:XA26_02520 or msm:MSMEG_0127 or halr:EFA46_010005 or rrz:CS378_05535 or nah:F5544_23755 or reh:H16_B0517 or msm:MSMEG_3464 or msm:MSMEG_2048 or mdx:BTO20_35350 or msm:MSMEG_6616 | -
3,4-Dihydroxyphenylglycolaldehyde Dehydrogenase | H2O + NAD + 3,4-Dihydroxymandelaldehyde <=> NADH + 2 H+ + Dihydroxymandelic acid | cytosol | 1.2.1.3, 1.2.1.5 | roa:Pd630_LPD05887 | -
3,4-Dihydroxymandelaldehyde:NADP+ oxidoreductase | H2O + NADP + 3,4-Dihydroxymandelaldehyde <=> NADPH + 2 H+ + Dihydroxymandelic acid | cytosol | 1.2.1.5 | roa:Pd630_LPD05887 | -
Noradrenaline Oxidase | Arterenol + H2O + O2 => NH3 + H2O2 + 3,4-Dihydroxymandelaldehyde | cytosol | 1.4.3.4 | mft:XA26_20340 or mmal:CKJ54_00815 or mft:XA26_34530 or myv:G155_16840 or micc:AUP74_02000 or miz:BAB75_21190 or mthn:4412656_02369 | -
3,4-Dihydroxy-L-Phenylalanine:Oxygen 4,5-Oxidoreductase (Recyclizing) | L-Dopa + O2 => 4-(L-Alanin-3-yl)-2-hydroxy-cis,cis-muconate 6-semialdehyde + H+ | cytosol | 1.13.11.-, 1.13.11.29 | mft:XA26_00320 or mtv:RVBD_0781 | -
3-Maleylpyruvate cis-trans-isomerase | Maleylpyruvate <=> 3-Fumarylpyruvate | cytosol | 5.2.1.2, 5.2.1.4 | eke:EK0264_10170 | -
3-Fumarylpyruvate Fumarylhydrolase | 3-Fumarylpyruvate + H2O => Pyruvate + H+ + Fumarate | cytosol | 3.7.1.-, 3.7.1.20, 3.7.1.5 | myv:G155_29520 | -
rxn01203 | Pyruvate + 4-Oxobutanoate <=> 2,4-Dihydroxyhept-2-enedioate | cytosol | 4.1.2.- | myv:G155_12065 | -
Homogentisate 1,2-dioxygenase | Homogentisate + O2 => 4-Maleylacetoacetate + H+ | cytosol | 1.13.11.5 | myv:G155_10135 | -
4-Fumarylacetoacetate fumarylhydrola | Fumarylacetoacetate + H2O => H+ + Fumarate + Acetoacetate | cytosol | 3.7.1.2 | bts:Btus_1635 | -
5-Oxopent-3-ene-1,2,5-tricarboxylate carboxy-lyase | 5-Carboxy-2-oxohept-3-enedioate + H+ => 2-Hydroxyhepta-2,4-dienedioate + CO2 | cytosol | 4.1.1.68 | sti:Sthe_2803 | -
rxn02885 | 2-Oxohept-3-enedioate <=> 2-Hydroxyhepta-2,4-dienedioate | cytosol | 5.3.2.M1, 5.3.3.- | sti:Sthe_2803 | -

Subsystem: Tyrosine metabolism